Organism: Oryza sativa japonica Nipponbare
Source: RiceCyc 3.0 (computationally predicted pathway/genome database)

Steps:
1. CDP + a reduced thioredoxin => dCDP + a thioredoxin disulfide + H2O (EC 1.17.4.1)
   no enzyme is linked to this step in the database
2. CDP + a reduced glutaredoxin 1 => dCDP + an oxidized glutaredoxin 1 + H2O (EC 1.17.4.-)
   no enzyme is linked to this step in the database
3. dCDP + ATP => dCTP + ADP (EC 2.7.4.6)
   enzyme: nucleoside-diphosphate kinase, encoded by LOC_Os10g41410.1 (LOC_OS10G41410.1), LOC_Os07g30970.1 (LOC_OS07G30970.1), LOC_Os05g51700.1 (LOC_OS05G51700.1), LOC_Os12g36194.1 (LOC_OS12G36194.1)
   enzyme: retrotransposon protein, putative, unclassified, encoded by LOC_Os09g04980.1 (LOC_OS09G04980.1), LOC_Os10g22130.1 (LOC_OS10G22130.1)
   enzyme: nucleoside diphosphate kinase, putative, expressed, encoded by LOC_Os02g35700.1 (LOC_OS02G35700.1)
   follows step 1
4. CTP + reduced flavodoxin => dCTP + oxidized flavodoxin + H2O (EC 1.1.98.6)
   no enzyme is linked to this step in the database
5. H2O + dCTP => ammonia + dUTP (EC 3.5.4.13)
   no enzyme is linked to this step in the database
   follows step 3
6. UDP + a reduced glutaredoxin 1 => dUDP + an oxidized glutaredoxin 1 + H2O (EC 1.17.4.-)
   no enzyme is linked to this step in the database
7. UDP + a reduced thioredoxin => dUDP + a thioredoxin disulfide + H2O (EC 1.17.4.1)
   enzyme: ribonucleoside-diphosphate reductase, encoded by LOC_Os06g03720.1 (LOC_OS06G03720.1), LOC_Os06g07210.1 (LOC_OS06G07210.1), LOC_Os06g14620.1 (LOC_OS06G14620.1), LOC_Os02g56100.1 (LOC_OS02G56100.1)
8. dUDP + ATP => dUTP + ADP (EC 2.7.4.6)
   enzyme: nucleoside-diphosphate kinase, encoded by LOC_Os10g41410.1 (LOC_OS10G41410.1), LOC_Os07g30970.1 (LOC_OS07G30970.1), LOC_Os05g51700.1 (LOC_OS05G51700.1), LOC_Os12g36194.1 (LOC_OS12G36194.1)
   enzyme: retrotransposon protein, putative, unclassified, encoded by LOC_Os09g04980.1 (LOC_OS09G04980.1), LOC_Os10g22130.1 (LOC_OS10G22130.1)
   enzyme: nucleoside diphosphate kinase, putative, expressed, encoded by LOC_Os02g35700.1 (LOC_OS02G35700.1)
   follows step 6
9. UTP + reduced flavodoxin => dUTP + oxidized flavodoxin + H2O (EC 1.1.98.6)
   no enzyme is linked to this step in the database
10. H2O + dUTP => diphosphate + dUMP (EC 3.6.1.23)
   enzyme: dUTP diphosphatase, encoded by LOC_Os03g46640.1 (LOC_OS03G46640.1)
   follows step 8, 5
11. 5,10-methylene-THF + dUMP => dTMP + 7,8-dihydrofolate (EC 2.1.1.45)
   enzyme: thymidylate synthase, encoded by LOC_Os12g26060.1 (LOC_OS12G26060.1), LOC_Os11g29390.1 (LOC_OS11G29390.1)
12. ATP + dTMP => ADP + dTDP (EC 2.7.4.9)
   enzyme: thymidylate kinase, encoded by LOC_Os07g44630.1 (LOC_OS07G44630.1), LOC_Os08g19140.1 (LOC_OS08G19140.1), LOC_Os06g10200.1 (LOC_OS06G10200.1), LOC_Os06g02000.1 (LOC_OS06G02000.1), LOC_Os03g20460.1 (LOC_OS03G20460.1), LOC_Os02g53790.1 (LOC_OS02G53790.1)
   enzyme: expressed protein, encoded by LOC_Os05g03440.1 (LOC_OS05G03440.1)
13. dTDP + ATP => dTTP + ADP (EC 2.7.4.6)
   enzyme: nucleoside-diphosphate kinase, encoded by LOC_Os10g41410.1 (LOC_OS10G41410.1), LOC_Os07g30970.1 (LOC_OS07G30970.1), LOC_Os05g51700.1 (LOC_OS05G51700.1), LOC_Os12g36194.1 (LOC_OS12G36194.1)
   enzyme: retrotransposon protein, putative, unclassified, encoded by LOC_Os09g04980.1 (LOC_OS09G04980.1), LOC_Os10g22130.1 (LOC_OS10G22130.1)
   enzyme: nucleoside diphosphate kinase, putative, expressed, encoded by LOC_Os02g35700.1 (LOC_OS02G35700.1)

Genes (21): LOC_Os10g41410.1, LOC_Os09g04980.1, LOC_Os07g30970.1, LOC_Os05g51700.1, LOC_Os02g35700.1, LOC_Os12g36194.1, LOC_Os10g22130.1, LOC_Os06g03720.1, LOC_Os06g07210.1, LOC_Os06g14620.1, LOC_Os02g56100.1, LOC_Os03g46640.1, LOC_Os12g26060.1, LOC_Os11g29390.1, LOC_Os07g44630.1, LOC_Os05g03440.1, LOC_Os08g19140.1, LOC_Os06g10200.1, LOC_Os06g02000.1, LOC_Os03g20460.1, LOC_Os02g53790.1

Pathway name: de novo biosynthesis of pyrimidine deoxyribonucleotides

Identifier: PWY0-166
Synonyms: deoxypyrimidine nucleotide/nucleoside metabolism
Pathway class: Pyrimidine Nucleotide Biosynthesis
Linked pathways: CTP -> de novo biosynthesis of pyrimidine ribonucleotides; UTP -> de novo biosynthesis of pyrimidine ribonucleotides; CDP -> de novo biosynthesis of pyrimidine ribonucleotides; UDP -> de novo biosynthesis of pyrimidine ribonucleotides
Expected taxonomic range: Metazoa; Fungi; Bacteria
Evidence: computational
